Gut microbiome atlas model msp_1065: Pentose phosphate pathway
Organism: unclassified Veillonellaceae (metagenomic species pangenome msp_1065)
12 reactions.
The model file names no subsystems; reactions are grouped by the subsystem or pathway that their identifiers have in BiGG, VMH, KEGG or MetaCyc, so a group may be only a fragment of its pathway.

reaction | equation | compartment | EC | gene rule | PMID
ATP:D-ribose 5-phosphotransferase | ATP + D-Ribose => ADP + ribose-5-phosphate | cytosol | 2.7.1.15 | - | -
ATP:D-ribose-5-phosphate pyrophosphotransferase | ATP + ribose-5-phosphate => AMP + PRPP | cytosol | 2.7.6.1 | - | -
D-Ribose-5-phosphate ketol-isomerase | ribose-5-phosphate <=> D-Ribulose5-phosphate | cytosol | 5.3.1.6 | - | -
D-Ribulose-5-phosphate 3-epimerase | D-Ribulose5-phosphate <=> D-Xylulose5-phosphate | cytosol | 5.1.3.1 | - | -
D-arabino-3-Hexulose 6-phosphate formaldehyde-lyase | Formaldehyde + D-Ribulose5-phosphate => D-arabino-6-Phospho-hex-3-ulose | cytosol | 4.1.2.- | - | -
D-Ribose 1,5-phosphomutase | Ribose 1-phosphate <=> ribose-5-phosphate | cytosol | 5.4.2.2, 5.4.2.7 | - | -
2-Deoxy-D-ribose-5-phosphate acetaldehyde-lyase | deoxyribose-5-phosphate <=> Acetaldehyde + Glyceraldehyde3-phosphate | cytosol | 4.1.2.4 | - | -
Sedoheptulose-7-phosphate:D-glyceraldehyde-3-phosphate | Glyceraldehyde3-phosphate + Sedoheptulose7-phosphate => ribose-5-phosphate + D-Xylulose5-phosphate | cytosol | 2.2.1.1 | - | -
Sedoheptulose-7-phosphate:D-glyceraldehyde-3-phosphate | Glyceraldehyde3-phosphate + Sedoheptulose7-phosphate <=> D-fructose-6-phosphate + D-Erythrose4-phosphate | cytosol | 2.2.1.2 | - | -
ATP:2-dehydro-3-deoxy-D-gluconate 6-phosphotransferase | ATP + 2-keto-3-deoxygluconate => ADP + 2-Keto-3-deoxy-6-phosphogluconate | cytosol | 2.7.1.45 | - | -
D-gluconate:NADP+ oxidoreductase | NADPH + H+ + 2-Dehydro-D-gluconate => NADP + GLCN | cytosol | 1.1.1.215 | - | -
Deoxyribokinase | ADP + deoxyribose-5-phosphate <=> ATP + Thyminose | cytosol | 2.7.1.15 | - | -